EMBL GEMs Fimbriiglobus ruber SP5: 4 hydroxyphenylacetate catabolism
Organism: Fimbriiglobus ruber SP5
6 reactions and 4 genes.
The model file names no subsystems; reactions are grouped by the subsystem or pathway that their identifiers have in BiGG, VMH, KEGG or MetaCyc, so a group may be only a fragment of its pathway.

- O2 + 3-4-Dihydroxyphenylacetate → H+ + 2-Hydroxy-5-carboxymethylmuconate-Semialdehyde in the cytosol. 3 4 dihydroxyphenylacetate 2 3 dioxygenase (EC 1.13.11.15), no gene assigned.
- H2O + Nicotinamide adenine dinucleotide + 2-Hydroxy-5-carboxymethylmuconate-Semialdehyde → 2 H+ + Nicotinamide adenine dinucleotide - reduced + 5-Carboxymethyl-2-hydroxymuconate in the cytosol. 4 carboxy 2 hydroxymuconate 6 semialdehyde dehydrogenase (EC 1.2.1.60), no gene assigned.
- 5-Carboxymethyl-2-hydroxymuconate → 5-Carboxy-2-oxohept-3-enedioate in the cytosol. 5 carboxymethyl 2 hydroxymuconate delta isomerase (EC 5.3.3.10), encoded by WP_088257825.1.
- H+ + 5-Carboxy-2-oxohept-3-enedioate → CO2 + 2-Hydroxyhepta-2-4-dienedioate in the cytosol. 5 carboxy 2 oxohept 3 enedioate decarboxylation, encoded by WP_088256092.1.
- H2O + 2-Hydroxyhepta-2-4-dienedioate → 4-Hydroxy-2-ketopimelate in the cytosol. 2hh24dd hydratase, encoded by WP_088254114.1.
- 4-Hydroxy-2-ketopimelate → Pyruvate + Succinic semialdehyde in the cytosol. 4h2kpi Lyase (EC 4.1.2.52), encoded by WP_088256836.1.

Genes: WP_088254114.1, WP_088256836.1, WP_088257825.1, WP_088256092.1